Clade-specific metabolism > Brassicaceae > glucosinolate biosynthesis > secondary modifications > benzoyl-CoA ligase (BZO1)
Oryza sativa ssp. japonica, MapMan bin assignment (PLAZA 5.0)

Identifier: 30.1.1.10.5
Parent bin: Clade-specific metabolism > Brassicaceae > glucosinolate biosynthesis > secondary modifications

Genes assigned to this bin (2):
- LOC4331500 (trans-cinnamate:CoA ligase, peroxisomal)
- LOC4347816 (trans-cinnamate:CoA ligase, peroxisomal)
